One subsystem of EMBL GEMs Streptomyces azureus ATCC 14921, a genome-scale metabolic model of Streptomyces azureus ATCC 14921: 9 reactions and 9 genes.
The model file names no subsystems; reactions are grouped by the subsystem or pathway that their identifiers have in BiGG, VMH, KEGG or MetaCyc, so a group may be only a fragment of its pathway.

1. Allantoinase, EC 3.5.2.5
   Allantoin + H2O -> Allantoate + H+  (cytosol)
   Genes: WP_059416536.1 or WP_059421302.1 or WP_059422035.1

2. GLYCL 2, EC 2.1.2.10
   CO2 + 5,10-Methylenetetrahydrofolate + NADH + Ammonium -> Glycine + NAD+ + 5,6,7,8-Tetrahydrofolate  (cytosol)
   Genes: WP_059422731.1

3. Carboxylic acid dissociation
   CO2 + H2O <-> Carbonic acid  (cytosol)
   Genes: WP_059418141.1 or WP_059419048.1 or WP_099054509.1

4. Nitrate reductase (Ubiquinol-8)
   Ubiquinol-8 [cytosol] + Nitrate [periplasm] -> Ubiquinone-8 [cytosol] + H2O [periplasm] + Nitrite [periplasm]

5. Nitrite Reductase (Ubiquinole-8, periplasm)
   3 Ubiquinol-8 [cytosol] + 2 H+ [periplasm] + Nitrite [periplasm] -> 3 Ubiquinone-8 [cytosol] + 2 H2O [periplasm] + Ammonium [periplasm]

6. Nitric oxide dioxygenase, EC 1.14.12.17
   NADH + 2 Nitric oxide + 2 O2 -> H+ + NAD+ + 2 Nitrate  (cytosol)
   Genes: WP_059420766.1

7. Ferredoxin-nitrate reductase, EC 1.7.7.2
   2 H+ + Nitrate + 2 Reduced ferredoxin -> H2O + Nitrite + 2 Oxidized ferredoxin  (cytosol)
   Genes: WP_059417903.1

8. Nitric oxide dioxygenase, EC 1.14.12.17
   NADPH + 2 Nitric oxide + 2 O2 -> H+ + NADP+ + 2 Nitrate  (cytosol)
   Genes: WP_059420766.1

9. Ureidoglycolate hydrolase, EC 3.5.3.19
   2 H+ + H2O + (-)-Ureidoglycolate -> CO2 + Glyoxylate + 2 Ammonium  (cytosol)

Genes: WP_059416536.1, WP_059421302.1, WP_059422035.1, WP_059422731.1, WP_059418141.1, WP_059419048.1, WP_099054509.1, WP_059417903.1, WP_059420766.1

Subsystem: Nitrogen metabolism